EMBL GEMs Bergeyella zoohelcum ATCC 43767: genome-scale metabolic model of Bergeyella zoohelcum ATCC 43767
Built automatically with CarveMe from the RefSeq genome (Machado et al. 2018, PMID 30192979).

The model has 1159 reactions, 908 metabolites and 399 genes. Metabolites by compartment: cytosol 640, periplasm 149, extracellular space 119.
The model file names no subsystems; reactions are grouped by the subsystem or pathway that their identifiers have in BiGG, VMH, KEGG or MetaCyc, so a group may be only a fragment of its pathway.

Subsystems (reactions, genes):
- Exchange and demand reactions: 116, 0
- Cell Envelope Biosynthesis: 101, 30
- Cofactor and Prosthetic Group Biosynthesis: 92, 72
- Nucleotide Salvage Pathway: 88, 38
- Glycerophospholipid metabolism: 75, 7
- Transport, Inner Membrane: 74, 17
- Transport, Outer Membrane Porin: 59, 4
- Membrane Lipid Metabolism: 45, 18
- Alternate Carbon Metabolism: 37, 33
- Transport: 37, 14
- Transport, extracellular: 31, 7
- Inorganic Ion Transport and Metabolism: 25, 9
- Purine and Pyrimidine Biosynthesis: 23, 17
- Transport, Outer Membrane: 20, 7
- Lipopolysaccharide Biosynthesis / Recycling: 17, 13
- Lysine metabolism: 16, 6
- Methionine Metabolism: 16, 6
- Reactions with no subsystem: 16, 9
- Glycolysis / Gluconeogenesis: 16, 17
- Cysteine Metabolism: 13, 17
- Tyrosine, Tryptophan, and Phenylalanine Metabolism: 13, 9
- Arginine and proline metabolism: 12, 11
- Citric Acid Cycle: 12, 13
- Murein Recycling: 11, 9
- Murein Biosynthesis: 10, 6
- Threonine and Lysine Metabolism: 9, 8
- Glycine and Serine Metabolism: 9, 9
- Folate Metabolism: 8, 6
- Lipids: 7, 7
- Pentose phosphate pathway: 7, 7
- Valine, leucine, and isoleucine metabolism: 6, 4
- Alanine and Aspartate Metabolism: 6, 5
- NAD Metabolism: 6, 7
- Histidine metabolism: 5, 5
- Glutamate metabolism: 5, 4
- Amino acids and related molecules: 5, 3
- Tyrosine metabolism: 4, 2
- Nucleotide Metabolism: 4, 4
- Pyrimidine metabolism: 4, 3
- Valine, leucine and isoleucine degradation: 4, 2
- Glycine, serine, alanine, and threonine metabolism: 4, 2
- Anaplerotic Reactions: 4, 5
- Oxidative Phosphorylation: 4, 6
- Riboflavin metabolism: 3, 4
- Vitamins and Cofactor Biosynthesis: 3, 3
- TCA cycle: 3, 3
- Sterol Biosynthesis: 3, 1
- Fatty Acid Metabolism: 3, 0
- Fatty acid synthesis: 3, 2
- Aromatic Compound degradation: 3, 1
- Fatty Acid Degradation: 2, 3
- Glycine, serine and threonine metabolism: 2, 1
- Folate biosynthesis: 2, 2
- Polyprenyl Metabolism: 2, 1
- Energy Metabolism: 2, 1
- Carbohydrates and related molecules: 2, 0
- Central Metabolism: 2, 5
- Galactose metabolism: 2, 0
- Methylglyoxal Metabolism: 2, 3
- Glutathione metabolism: 2, 1
- Nitrogen metabolism: 2, 1
- Biomass and maintenance functions: 2, 3
- Gluconeogenesis: 2, 2
- Respiration: 2, 1
- Sulfur metabolism: 2, 0
- Ubiquinone and other terpenoid-quinone biosynthesis: 1, 1
- Benzoate degradation: 1, 1
- Urea cycle and metabolism of amino groups: 1, 0
- Aminosugars metabolism: 1, 0
- Pyruvate metabolism: 1, 1
- Nucleotides and nucleic acids: 1, 1
- Nucleotides: 1, 1
- IMP Biosynthesis: 1, 2
- Amino Acid Metabolism: 1, 2
- Purine metabolism: 1, 1
- Lysine biosynthesis: 1, 1
- UTP/CTP de novo Synthesis: 1, 1
- Phenylacetyl-CoA pathway: 1, 3
- Fatty acid activation: 1, 1
- One carbon pool by folate: 1, 2
- Membrane Metabolism: 1, 0
- Calvin cycle/Pentose phosphate pathway: 1, 0
- Other Amino Acid Metabolism: 1, 1
- Butanoate metabolism: 1, 2
- Terpenoid backbone biosynthesis: 1, 1
- Citrate cycle (TCA cycle): 1, 0
- Fatty acid elongation: 1, 2
- Fructose and mannose metabolism: 1, 1
- Nicotinate and nicotinamide metabolism: 1, 1
- Other: 1, 0
- Nitrite metabolism: 1, 1
- Phenylalanine metabolism: 1, 5
- Vitamin B6 metabolism: 1, 1
- Pyridoxine Metabolism: 1, 1
- Lipopolysaccharide biosynthesis: 1, 1
- Cofactor and Prosthetic Group Metabolism: 1, 3
- Aminosugar metabolism: 1, 1

Biomass reaction Biomass reaction: 0.000215957 10-Formyltetrahydrofolate + 0.497466 L-Alanine + 0.000215957 S-Adenosyl-L-methionine + 0.286451 L-Arginine + 0.233442 L-Asparagine + 0.233442 L-Aspartate + 52.4155 ATP + 0.00504062 Calcium + 0.00504062 Chloride + 0.000557809 Coenzyme A + 9.68419e-05 Co2+ + 0.129292 CTP + 0.000686609 Cu2+ + 0.0886878 L-Cysteine + 0.0253397 DATP + 0.0261638 DCTP + 0.0261638 DGTP + 0.0253397 DTTP + 0.000215957 Flavin adenine dinucleotide oxidized + 0.00650293 Fe2+ + 0.00756142 Fe3+ + 0.254849 L-Glutamine + 0.254849 L-Glutamate + 0.59329 Glycine + 0.208303 GTP + 47.0666 H2O + 0.0917461 L-Histidine + 0.281354 L-Isoleucine + 0.189029 Potassium + 0.436303 L-Leucine + 0.332324 L-Lysine + 0.148832 L-Methionine + 0.00840103 Magnesium + 0.000215957 5,10-Methylenetetrahydrofolate + 0.000669178 Mn2+ + 9.68419e-05 Menaquinol 8 + 0.00177318 Nicotinamide adenine dinucleotide + 0.000432883 Nicotinamide adenine dinucleotide phosphate + 0.179414 L-Phenylalanine + 0.214074 L-Proline + 0.000215957 Pyridoxal 5'-phosphate + 0.000215957 Riboflavin + 0.208977 L-Serine + 0.004201 Sulfate + 0.000215957 5,6,7,8-Tetrahydrofolate + 0.000215957 Thiamine diphosphate + 0.245675 L-Threonine + 0.0550478 L-Tryptophan + 0.133541 L-Tyrosine + 0.0968419 Undecaprenyl-diphospho-N-acetylmuramoyl-(N-acetylglucosamine)-L-ala-D-glu-meso-2,6-diaminopimeloyl-D-ala-D-ala + 0.139553 UTP + 0.409798 L-Valine + 0.000330231 Zinc => 52.2462 ADP + 52.2462 H+ + 52.242 Phosphate + 0.749462 Diphosphate